Glucosinolate biosynthesis - Photobacterium damselae subsp. damselae
KEGG pathway pds00966
Organism: Photobacterium damselae subsp. damselae (Prokaryotes > Bacteria > other Gammaproteobacteria > Photobacterium)
The steps and any description are KEGG's general ones. This genome's genes are matched to them by orthology.
Class: Metabolism > Biosynthesis of other secondary metabolites

Glucosinolates are biologically active secondary metabolites found in Brassicaceae (mustard family) and related families.These compounds are genetically variable within plant species and used as natural pesticides, such as against insect herbivores. All glucosinolates share a common structure consisting of a beta-thioglucose moiety, a sulfonated oxime moiety, and a variable aglycone side chain derived from an alpha-amino acid. Genes encoding glucosinolate biosynthetic enzymes have been identified in Arabidopsis thaliana by genetic polymorphisms and loss-of-function mutations. This map shows examples of side chain elongation in methionine-derived glucosinolates and the core pathway for biosynthesis of glucosinolates from amino acids.

Reactions
L-Leucine <=> 4-Methyl-2-oxopentanoate. L-Leucine + 2-Oxoglutarate <=> 4-Methyl-2-oxopentanoate + L-Glutamate (R01090, EC 2.6.1.42). Catalysed by branched-chain amino acid aminotransferase: CAY62_14360.
L-Valine <=> 3-Methyl-2-oxobutanoic acid. L-Valine + 2-Oxoglutarate <=> 3-Methyl-2-oxobutanoic acid + L-Glutamate (R01214, EC 2.6.1.42). Catalysed by branched-chain amino acid aminotransferase: CAY62_14360.
L-Isoleucine <=> (S)-3-Methyl-2-oxopentanoic acid. L-Isoleucine + 2-Oxoglutarate <=> (S)-3-Methyl-2-oxopentanoic acid + L-Glutamate (R02199, EC 2.6.1.42). Catalysed by branched-chain amino acid aminotransferase: CAY62_14360.
2-(2'-Methylthio)ethylmalic acid <=> 3-(2'-Methylthio)ethylmalic acid (R08620, EC 4.2.1.170). Catalysed by 3-isopropylmalate/(R)-2-methylmalate dehydratase large subunit: CAY62_01295.
2-Oxo-5-methylthiopentanoic acid <=> Homomethionine. 2-Oxo-5-methylthiopentanoic acid + L-Amino acid <=> Homomethionine + 2-Oxo acid (R08622, EC 2.6.1.-). Catalysed by branched-chain amino acid aminotransferase: CAY62_14360.
2-(3'-Methylthio)propylmalic acid <=> 3-(3'-Methylthio)propylmalic acid (R08624, EC 4.2.1.170). Catalysed by 3-isopropylmalate/(R)-2-methylmalate dehydratase large subunit: CAY62_01295.
2-Oxo-6-methylthiohexanoic acid <=> Dihomomethionine. 2-Oxo-6-methylthiohexanoic acid + L-Amino acid <=> Dihomomethionine + 2-Oxo acid (R08626, EC 2.6.1.-). Catalysed by branched-chain amino acid aminotransferase: CAY62_14360.
2-(4'-Methylthio)butylmalic acid <=> 3-(4'-Methylthio)butylmalic acid (R08628, EC 4.2.1.170). Catalysed by 3-isopropylmalate/(R)-2-methylmalate dehydratase large subunit: CAY62_01295.
2-(5'-Methylthio)pentylmalic acid <=> 3-(5'-Methylthio)pentylmalic acid (R08634, EC 4.2.1.170). Catalysed by 3-isopropylmalate/(R)-2-methylmalate dehydratase large subunit: CAY62_01295.
2-(6'-Methylthio)hexylmalic acid <=> 3-(6'-Methylthio)hexylmalic acid (R08641, EC 4.2.1.170). Catalysed by 3-isopropylmalate/(R)-2-methylmalate dehydratase large subunit: CAY62_01295.
2-(7'-Methylthio)heptylmalic acid <=> 3-(7'-Methylthio)heptylmalic acid (R08645, EC 4.2.1.170). Catalysed by 3-isopropylmalate/(R)-2-methylmalate dehydratase large subunit: CAY62_01295.

Compounds on the reference map, across all species
Amino acid; L-Methionine; L-Tryptophan; L-Phenylalanine; Amine; Nitrile; Benzyl-desulfoglucosinolate; 4-Methylthio-2-oxobutanoic acid; Glucotropaeolin; Benzyl thiocyanate; Indole-3-acetaldehyde oxime; 3-Indoleacetonitrile; Benzyl isothiocyanate; Phenylacetothiohydroximate; Glucobrassicin; Glucoerucin; Glucoiberin; Glucoiberverin; Gluconapin; Glucoraphanin; 4-Hydroxyglucobrassicin; 4-Methoxyglucobrassicin; Progoitrin; Sinigrin; Benzylamine; Phenylacetonitrile; Indolylmethylthiohydroximate; Indolylmethyl-desulfoglucosinolate; 2-(2'-Methylthio)ethylmalic acid; 2-Oxo-5-methylthiopentanoic acid; 3-(2'-Methylthio)ethylmalic acid; Homomethionine; 2-(3'-Methylthio)propylmalic acid; 3-(3'-Methylthio)propylmalic acid; 2-Oxo-6-methylthiohexanoic acid; Dihomomethionine; 4-Methylthiobutanaldoxime; 4-Methylthiobutylthiohydroximate; 3-Methylthiopropyl-desulfoglucosinolate; 5-Methylthiopentanaldoxime; 4-Methylthiobutyl-desulfoglucosinolate; desulfo-Glucosinolate; Glucosinolate; Thiohydroximic acid; Allyl isothiocyanate; (E)-Phenylacetaldoxime; S-[(E)-N-Hydroxy(indol-3-yl)acetimidoyl]-L-glutathione; S-[(Z)-N-Hydroxy(phenyl)acetimidoyl]-L-glutathione; (E)-1-(L-Cysteinylglycine-S-yl)-N-hydroxy-2-(1H-indol-3-yl)ethane-1-imine; (Z)-1-(L-Cysteinylglycine-S-yl)-N-hydroxy-2-phenylethane-1-imine; N-(Sulfonatooxy)alkanimidothioate; Epithionitrile; Phenyl-N-(sulfonatooxy)methanimidothioate; N-(Sulfonatooxy)prop-2-enimidothioate; Prop-2-enylthiocyanate; 2-(Thiiran-2-yl)acetonitrile; Isothiocyanate; Thiocyanate; 5-Methylthiopentylthiohydroximate; Aldoxime; S-Glutathione-thiohydroximate; (E)-1-(Glutathione-S-yl)-omega-(methylthio)butylhydroximate; (E)-1-(Glutathione-S-yl)-omega-(methylthio)pentylhydroximate; (E)-1-(L-Cysteinylglycine-S-yl)-N-hydroxy-omega-(methylsulfanyl)butan-1-imine; (E)-1-(L-Cysteinylglycine-S-yl)-N-hydroxy-omega-(methylsulfanyl)pentan-1-imine; S-Cysteinylglycine-thiohydroximate; Sinigrin-6-phosphate; Indolyl-N-(sulfonatooxy)methanimidothioate; 3-Butenylnitrile

Related pathways
Cysteine and methionine metabolism; Phenylalanine, tyrosine and tryptophan biosynthesis
